Pyridoxine 5'-phosphate biosynthesis in Streptomyces aurantiacus

Class: Cofactor biosynthesis. Proteins placed by automatic annotation (unreviewed entries).

Sub-pathway: pyridoxine 5'-phosphate from D-erythrose 4-phosphate
Step 3 of 5: phosphoserine transaminase (EC 2.6.1.52). Genes: serC (GCM10017557_36890, A0A7G1P4T9)
  O-phospho-L-serine + 2-oxoglutarate = 3-phosphooxypyruvate + L-glutamate [RHEA:14329]
  4-(phosphooxy)-L-threonine + 2-oxoglutarate = (R)-3-hydroxy-2-oxo-4-phosphooxybutanoate + L-glutamate [RHEA:16573]
